MapMan bin: Carbohydrate metabolism > sucrose metabolism > degradation
Species: Anthoceros agrestis
Database: MapMan bin assignment (PLAZA 5.0)
Identifier: 3.1.4
Parent bin: Carbohydrate metabolism > sucrose metabolism
Child terms with annotated genes: Carbohydrate metabolism > sucrose metabolism > degradation > invertase activities (5); Carbohydrate metabolism > sucrose metabolism > degradation > sucrose synthase (1); Carbohydrate metabolism > sucrose metabolism > degradation > hexokinase (2); Carbohydrate metabolism > sucrose metabolism > degradation > fructose kinase (2)

Carbohydrate metabolism > sucrose metabolism > degradation > invertase activities (5):
- AagrBONN_evm.TU.Sc2ySwM_117.822
- AagrBONN_evm.TU.Sc2ySwM_340.344
- AagrBONN_evm.TU.Sc2ySwM_344.1833
- AagrBONN_evm.TU.Sc2ySwM_362.957
- AagrBONN_evm.TU.Sc2ySwM_368.3381

Carbohydrate metabolism > sucrose metabolism > degradation > sucrose synthase (1):
AagrBONN_evm.TU.Sc2ySwM_344.3767

Carbohydrate metabolism > sucrose metabolism > degradation > hexokinase (2):
- AagrBONN_evm.TU.Sc2ySwM_340.333
- AagrBONN_evm.TU.Sc2ySwM_344.2214

Carbohydrate metabolism > sucrose metabolism > degradation > fructose kinase (2):
- AagrBONN_evm.TU.Sc2ySwM_344.961
- AagrBONN_evm.TU.Sc2ySwM_368.1396
